EMBL GEMs Saccharothrix syringae NRRL B 16468: Nucleotide Salvage Pathway
Organism: Saccharothrix syringae NRRL B 16468
121 reactions and 90 genes.
The model file names no subsystems; reactions are grouped by the subsystem or pathway that their identifiers have in BiGG, VMH, KEGG or MetaCyc, so a group may be only a fragment of its pathway.

1. 2',3'-cyclic-nucleotide phosphodiesterase (UMP) (periplasm) (23PDE2pp), EC 3.1.4.16
   2',3'-Cyclic UMP + H2O → 3'-UMP + H+  (periplasm)
   Genes: WP_033434446.1

2. 3'-nucleotidase (UMP) (periplasm) (3NTD2pp), EC 3.1.3.6
   3'-UMP + H2O → Phosphate + Uridine  (periplasm)
   Genes: WP_033434446.1

3. 2',3'-cyclic-nucleotide phosphodiesterase (CMP) (periplasm) (23PDE4pp), EC 3.1.4.16
   2',3'-Cyclic CMP + H2O → 3'-cmp + H+  (periplasm)
   Genes: WP_033434446.1

4. 3'-nucleotidase (CMP) (periplasm) (3NTD4pp), EC 3.1.3.6
   3'-cmp + H2O → Cytidine + Phosphate  (periplasm)
   Genes: WP_033434446.1

5. 2',3'-cyclic-nucleotide phosphodiesterase (AMP) (periplasm) (23PDE7pp), EC 3.1.4.16
   2',3'-Cyclic AMP + H2O → 3'-AMP + H+  (periplasm)
   Genes: WP_033434446.1

6. 3'-nucleotidase (AMP) (periplasm) (3NTD7pp), EC 3.1.3.6
   3'-AMP + H2O → Adenosine + Phosphate  (periplasm)
   Genes: WP_033434446.1

7. 2',3'-cyclic-nucleotide phosphodiesterase (GMP) (periplasm) (23PDE9pp), EC 3.1.4.16
   2',3'-Cyclic GMP + H2O → 3'-GMP + H+  (periplasm)
   Genes: WP_033434446.1

8. 3'-nucleotidase (GMP) (periplasm) (3NTD9pp), EC 3.1.3.6
   3'-GMP + H2O → Guanosine + Phosphate  (periplasm)
   Genes: WP_033434446.1

9. Adenylate kinase (ADK1), EC 2.7.4.3
   AMP + ATP ⇌ 2 ADP  (cytosol)
   Genes: WP_033428590.1

10. Adentylate kinase (GTP) (ADK3), EC 2.7.4.4
   AMP + GTP ⇌ ADP + GDP  (cytosol)
   Genes: WP_033428590.1

11. Adenylate cyclase (ADNCYC), EC 4.6.1.1
   ATP → CAMP + Diphosphate  (cytosol)
   Genes: WP_033428160.1 or WP_084716468.1

12. 3',5'-cyclic-nucleotide phosphodiesterase (PDE1), EC 3.1.4.53
   CAMP + H2O → AMP + H+  (cytosol)
   Genes: WP_033428547.1 or WP_033431179.1

13. ADPribose diphosphatase (ADPRDP), EC 3.6.1.13
   ADPribose + H2O → AMP + 2 H+ + Alpha-D-Ribose 5-phosphate  (cytosol)
   Genes: WP_033429905.1 or WP_033430529.1 or WP_033431516.1 or WP_051765511.1 or WP_084716010.1 or WP_084716334.1

14. Ap4A synthetase (AP4AS), EC 2.7.7
   2 ATP + H+ → P1,P4-Bis(5'-adenosyl) tetraphosphate + Diphosphate  (cytosol)
   Genes: WP_033432351.1

15. Ap4A hydrolase (AP4AH), EC 3.6.1.41
   P1,P4-Bis(5'-adenosyl) tetraphosphate + H2O → 2 ADP + 2 H+  (cytosol)
   Genes: WP_033431899.1 or WP_033432199.1

16. ATP amine hydrolysis (spontaneous) (ATPHs), EC 3.5.4.18
   ATP + H+ + H2O → ITP + Ammonium  (cytosol)
   Genes: none (spontaneous)

17. Adentylate kinase (ITP) (ADK4)
   AMP + ITP ⇌ ADP + IDP  (cytosol)
   Genes: WP_033428590.1

18. Nucleoside-triphosphatase (ITP) (NTP10), EC 3.6.1.5
   H2O + ITP → H+ + IDP + Phosphate  (cytosol)
   Genes: WP_033429131.1

19. Nucleoside triphosphate pyrophosphorylase (itp) (NTPP9), EC 3.6.1.8
   H2O + ITP → H+ + IMP + Diphosphate  (cytosol)
   Genes: WP_033433280.1

20. 5'-nucleotidase (IMP) (NTD11), EC 3.1.3.5
   H2O + IMP → Inosine + Phosphate  (cytosol)
   Genes: WP_033435756.1

21. Inosine hydrolase (INSH), EC 3.2.2.8
   H2O + Inosine → Hypoxanthine + D-Ribose  (cytosol)
   Genes: WP_033431646.1

22. Hypoxanthine dehydrogenase (HXAND), EC 1.17.1.4
   H2O + Hypoxanthine + NAD+ → H+ + NADH + Xanthine  (cytosol)
   Genes: WP_033432225.1 or WP_033432410.1 or WP_051766149.1

23. Purine-nucleoside phosphorylase (Xanthosine) (PUNP7), EC 2.4.2.1
   Phosphate + Xanthosine ⇌ Alpha-D-Ribose 1-phosphate + Xanthine  (cytosol)
   Genes: WP_033429177.1

24. Purine-nucleoside phosphorylase (Adenosine) (PUNP1), EC 2.4.2.1
   Adenosine + Phosphate ⇌ Adenine + Alpha-D-Ribose 1-phosphate  (cytosol)
   Genes: WP_033429177.1

25. Adenine deaminase (ADD), EC 3.5.4.2
   Adenine + H+ + H2O → Hypoxanthine + Ammonium  (cytosol)
   Genes: WP_033435308.1

26. Hypoxanthine phosphoribosyltransferase (Hypoxanthine) (HXPRT), EC 2.4.2.8
   Hypoxanthine + 5-Phospho-alpha-D-ribose 1-diphosphate → IMP + Diphosphate  (cytosol)
   Genes: WP_033432391.1

27. Purine-nucleoside phosphorylase (Inosine) (PUNP5), EC 2.4.2.15
   Inosine + Phosphate ⇌ Hypoxanthine + Alpha-D-Ribose 1-phosphate  (cytosol)
   Genes: WP_033429177.1

28. Purine-nucleoside phosphorylase (Deoxyinosine) (PUNP6), EC 2.4.2.4
   Deoxyinosine + Phosphate ⇌ 2-Deoxy-D-ribose 1-phosphate + Hypoxanthine  (cytosol)
   Genes: WP_033429177.1

29. Purine-nucleoside phosphorylase (Deoxyadenosine) (PUNP2), EC 2.4.2.1
   Deoxyadenosine + Phosphate ⇌ 2-Deoxy-D-ribose 1-phosphate + Adenine  (cytosol)
   Genes: WP_033429177.1

30. Purine-nucleoside phosphorylase (Deoxyguanosine) (PUNP4), EC 2.4.2.4
   Deoxyguanosine + Phosphate ⇌ 2-Deoxy-D-ribose 1-phosphate + Guanine  (cytosol)
   Genes: WP_033429177.1

31. Thymidine phosphorylase (TMDPP), EC 2.4.2.4
   Phosphate + Thymidine ⇌ 2-Deoxy-D-ribose 1-phosphate + Thymine  (cytosol)
   Genes: WP_033433965.1

32. Guanine deaminase (GUAD), EC 3.5.4.3
   Guanine + H+ + H2O → Ammonium + Xanthine  (cytosol)
   Genes: WP_033431924.1 or WP_033431925.1

33. Xanthine dehydrogenase (XAND), EC 1.17.1.4
   H2O + NAD+ + Xanthine → H+ + NADH + Urate  (cytosol)
   Genes: WP_033429560.1 or WP_033432225.1 or WP_033432410.1 or WP_051766149.1

34. Guanine phosphoribosyltransferase (GUAPRT), EC 2.4.2.8
   Guanine + 5-Phospho-alpha-D-ribose 1-diphosphate → GMP + Diphosphate  (cytosol)
   Genes: WP_033434473.1

35. Guanylate kinase (GMP:ATP) (GK1), EC 2.7.4.8
   ATP + GMP ⇌ ADP + GDP  (cytosol)
   Genes: WP_033427831.1

36. 5'-nucleotidase (GMP) (NTD9), EC 3.1.3.5
   GMP + H2O → Guanosine + Phosphate  (cytosol)
   Genes: WP_033434446.1 or WP_033435756.1

37. Purine-nucleoside phosphorylase (Guanosine) (PUNP3), EC 2.4.2.15
   Guanosine + Phosphate ⇌ Guanine + Alpha-D-Ribose 1-phosphate  (cytosol)
   Genes: WP_033429177.1

38. Adenine phosphoribosyltransferase (ADPT), EC 2.4.2.8
   Adenine + 5-Phospho-alpha-D-ribose 1-diphosphate → AMP + Diphosphate  (cytosol)
   Genes: WP_033434473.1

39. Cytosine deaminase (CSND), EC 3.5.4.1
   Cytosine + H+ + H2O → Ammonium + Uracil  (cytosol)
   Genes: WP_033428097.1 or WP_033433506.1

40. Pyrimidine oxygenase (PYROX)
   H+ + NADH + O2 + Uracil → NAD+ + Ureidoacrylate peracid  (cytosol)
   Genes: (WP_033431997.1 and WP_033432848.1) or (WP_033432050.1 and WP_033432848.1)

41. Peroxyureidoacrylate hydrolase (URACPAH), EC 3.5.1.110
   H2O + Ureidoacrylate peracid → Carbamate + H+ + Peroxyaminoacrylate  (cytosol)
   Genes: WP_033429510.1

42. Carbamate deaminase (CBMD), EC 4.2.1.104
   Carbamate + 2 H+ → CO2 + Ammonium  (cytosol)
   Genes: none (spontaneous)

43. Peroxyaminoacrylate reductase (POAACR)
   NADH + Peroxyaminoacrylate → 3-Aminoacrylate + H2O + NAD+  (cytosol)
   Genes: WP_033435276.1

44. 3-aminoacrylate hydrolase (3AMACHYD), EC 3.5.1.-
   3-Aminoacrylate + H+ + H2O → Malonate semialdehyde + Ammonium  (cytosol)
   Genes: WP_033429162.1 or WP_033434737.1 or WP_033435199.1

45. Uracil phosphoribosyltransferase (UPPRT), EC 2.4.2.9
   5-Phospho-alpha-D-ribose 1-diphosphate + Uracil → Diphosphate + UMP  (cytosol)
   Genes: WP_033427839.1 or WP_033429045.1

46. 5'-nucleotidase (UMP) (NTD2), EC 3.1.3.5
   H2O + UMP → Phosphate + Uridine  (cytosol)
   Genes: WP_033431520.1 or WP_033434446.1 or WP_033435756.1 or WP_051764987.1

47. Uridine kinase  ATPUridine (URIK1), EC 2.7.1.48
   ATP + Uridine → ADP + H+ + UMP  (cytosol)
   Genes: WP_033428716.1 or WP_033433436.1

48. UMP kinase (UMPK), EC 2.7.4.4
   ATP + UMP ⇌ ADP + UDP  (cytosol)
   Genes: WP_033431440.1 or WP_084716871.1

49. Uridine kinase (GTP:Uridine) (URIK2), EC 2.7.1.48
   GTP + Uridine → GDP + H+ + UMP  (cytosol)
   Genes: WP_033428716.1 or WP_033433436.1

50. Cytidylate kinase (CMP) (CYTK1), EC 2.7.4.25
   ATP + CMP ⇌ ADP + CDP  (cytosol)
   Genes: WP_084716871.1

51. Nucleoside-diphosphate kinase (ATP:CDP) (NDPK3), EC 2.7.4.6
   ATP + CDP ⇌ ADP + CTP  (cytosol)
   Genes: WP_033427623.1

52. Nucleoside-triphosphatase (CTP) (NTP5), EC 3.6.1.5
   CTP + H2O → CDP + H+ + Phosphate  (cytosol)
   Genes: WP_033429131.1

53. Ribonucleoside-diphosphate reductase (CDP) (RNDR3), EC 1.17.4.1
   CDP + Reduced thioredoxin → DCDP + H2O + Oxidized thioredoxin  (cytosol)
   Genes: WP_033427126.1 or WP_033427402.1 or WP_033428619.1

54. Cytidylate kinase (dCMP) (CYTK2), EC 2.7.4.25
   ATP + DCMP ⇌ ADP + DCDP  (cytosol)
   Genes: WP_084716871.1

55. Nucleoside-diphosphate kinase (ATP:dCDP) (NDPK7), EC 2.7.4.6
   ATP + DCDP ⇌ ADP + DCTP  (cytosol)
   Genes: WP_033427623.1

56. DCTP deaminase (DCTPD), EC 3.5.4.13
   DCTP + H+ + H2O → DUTP + Ammonium  (cytosol)
   Genes: WP_033428291.1

57. DUTP diphosphatase (DUTPDP), EC 3.6.1.23
   DUTP + H2O → DUMP + H+ + Diphosphate  (cytosol)
   Genes: WP_033429959.1 or WP_033431318.1

58. 5'-nucleotidase (dUMP) (NTD1), EC 3.1.3.89
   DUMP + H2O → Deoxyuridine + Phosphate  (cytosol)
   Genes: WP_033431520.1 or WP_033434446.1 or WP_033435756.1 or WP_051764987.1

59. Deoxyuridine kinase (ATP:Deoxyuridine) (DURIK1), EC 2.7.1.21
   ATP + Deoxyuridine → ADP + DUMP + H+  (cytosol)
   Genes: WP_033429646.1 or WP_033431155.1

60. Thymidylate synthase (TMDS), EC 2.1.1.45
   DUMP + 5,10-Methylenetetrahydrofolate → 7,8-Dihydrofolate + DTMP  (cytosol)
   Genes: WP_033431665.1 or WP_033432670.1

61. DTMP kinase (DTMPK), EC 2.7.4.9
   ATP + DTMP ⇌ ADP + DTDP  (cytosol)
   Genes: WP_033429213.1 or WP_033432375.1 or WP_033435514.1

62. Nucleoside-diphosphate kinase (ATP:dTDP) (NDPK4), EC 2.7.4.6
   ATP + DTDP ⇌ ADP + DTTP  (cytosol)
   Genes: WP_033427623.1

63. Nucleoside triphosphate pyrophosphorylase (dttp) (NTPP7), EC 3.6.1.19
   DTTP + H2O → DTMP + H+ + Diphosphate  (cytosol)
   Genes: WP_033429959.1

64. 5'-nucleotidase (dTMP) (NTD5), EC 3.1.3.89
   DTMP + H2O → Phosphate + Thymidine  (cytosol)
   Genes: WP_033431520.1 or WP_033434446.1 or WP_033435756.1 or WP_051764987.1

65. Thymidine kinase (ATP:thymidine) (TMDK1), EC 2.7.1.21
   ATP + Thymidine → ADP + DTMP + H+  (cytosol)
   Genes: WP_033429646.1 or WP_033431155.1

66. Nucleoside-diphosphate kinase (ATP:dUDP) (NDPK6), EC 2.7.4.6
   ATP + DUDP ⇌ ADP + DUTP  (cytosol)
   Genes: WP_033427623.1

67. Nucleoside triphosphate pyrophosphorylase (dctp) (NTPP3), EC 3.6.1.65
   DCTP + H2O → DCMP + H+ + Diphosphate  (cytosol)
   Genes: WP_033429959.1 or WP_033430529.1 or WP_051765511.1

68. 5'-nucleotidase (dCMP) (NTD3), EC 3.1.3.89
   DCMP + H2O → Deoxycytidine + Phosphate  (cytosol)
   Genes: WP_033434446.1 or WP_033435756.1

69. Deoxycytidine deaminase (DCYTD), EC 3.5.4.5
   Deoxycytidine + H+ + H2O → Deoxyuridine + Ammonium  (cytosol)
   Genes: WP_051766439.1 or WP_051766538.1

70. Nucleoside triphosphate pyrophosphorylase (ctp) (NTPP4), EC 3.6.1.8
   CTP + H2O → CMP + H+ + Diphosphate  (cytosol)
   Genes: WP_033429959.1 or WP_033430529.1 or WP_051765511.1

71. Ribonucleoside-triphosphate reductase (CTP) (flavodoxin) (RNTR3c)
   CTP + Flavodoxin (reduced) - obsolete → DCTP + H2O + Flavodoxin (oxidized) - obsolete  (cytosol)

72. Diguanylate cyclase (DGUNC)
   2 GTP → 2 Diphosphate + Cyclic diguanosine monophosphate  (cytosol)
   Genes: WP_033427273.1 or WP_033427379.1 or WP_033428187.1 or WP_033428218.1 or WP_033428423.1 or WP_033428547.1 or WP_033428727.1 or WP_033433964.1 or WP_051765129.1 or WP_051765324.1 or WP_051766024.1 or WP_051766383.1 or WP_084716146.1 or WP_084716646.1 or WP_084717142.1

73. GTP diphosphohydrolase (GTPH1), EC 3.6.1.5
   GTP + 2 H2O → GMP + 2 H+ + 2 Phosphate  (cytosol)
   Genes: WP_051766736.1

74. GTP amine hydrolysis (spontaneous) (GTPHs)
   GTP + H+ + H2O → Ammonium + XTP  (cytosol)
   Genes: none (spontaneous)

75. Nucleoside triphosphate pyrophosphorylase (xtp) (NTPP11), EC 3.6.1.66
   H2O + XTP → H+ + Diphosphate + Xanthosine 5'-phosphate  (cytosol)
   Genes: WP_033433280.1

76. 5'-nucleotidase (XMP) (NTD10), EC 3.1.3.5
   H2O + Xanthosine 5'-phosphate → Phosphate + Xanthosine  (cytosol)
   Genes: WP_033434446.1 or WP_033435756.1

77. Xanthosine hydrolase (XTSNH), EC 3.2.2.1
   H2O + Xanthosine → D-Ribose + Xanthine  (cytosol)
   Genes: WP_033431646.1

78. Guanylate cyclase (GUACYC), EC 4.6.1.2
   GTP → 3',5'-Cyclic GMP + Diphosphate  (cytosol)
   Genes: WP_033428160.1

79. 3',5'-cyclic-nucleotide phosphodiesterase (PDE4), EC 3.1.4.35
   3',5'-Cyclic GMP + H2O → GMP + H+  (cytosol)
   Genes: WP_033431179.1

80. Linear diguanylate phosphodiesterase (LDGUNPD)
   H2O + 5-Phosphoguanylyl(3->5)guanosine → 2 GMP + H+  (cytosol)

81. Nucleoside-diphosphate kinase (ATP:GDP) (NDPK1), EC 2.7.4.6
   ATP + GDP ⇌ ADP + GTP  (cytosol)
   Genes: WP_033427623.1

82. Nucleoside-diphosphate kinase (ATP:UDP) (NDPK2), EC 2.7.4.6
   ATP + UDP ⇌ ADP + UTP  (cytosol)
   Genes: WP_033427623.1

83. Nucleoside triphosphate pyrophosphorylase (utp) (NTPP8), EC 3.6.1.8
   H2O + UTP → H+ + Diphosphate + UMP  (cytosol)
   Genes: WP_033429959.1

84. Nicotinate-nucleotide adenylyltransferase (NNATr), EC 2.7.7.18
   ATP + H+ + Nicotinate D-ribonucleotide ⇌ Deamino-NAD+ + Diphosphate  (cytosol)
   Genes: WP_033427606.1

85. 5'-nucleotidase (XMP) (NTD10pp), EC 3.1.3.5
   H2O + Xanthosine 5'-phosphate → Phosphate + Xanthosine  (periplasm)
   Genes: WP_033435092.1

86. 5'-nucleotidase (IMP) (NTD11pp), EC 3.1.3.5
   H2O + IMP → Inosine + Phosphate  (periplasm)
   Genes: WP_033435092.1

87. 5'-nucleotidase (UMP) (NTD2pp), EC 3.1.3.5
   H2O + UMP → Phosphate + Uridine  (periplasm)
   Genes: WP_033435092.1

88. 5'-nucleotidase (dCMP) (NTD3pp), EC 3.1.3.89
   DCMP + H2O → Deoxycytidine + Phosphate  (periplasm)
   Genes: WP_033435092.1

89. 5'-nucleotidase (CMP) (NTD4), EC 3.1.3.91
   CMP + H2O → Cytidine + Phosphate  (cytosol)
   Genes: WP_033434446.1 or WP_033435756.1

90. Cytidine deaminase (CYTD), EC 3.5.4.5
   Cytidine + H+ + H2O → Ammonium + Uridine  (cytosol)
   Genes: WP_033433975.1 or WP_051766439.1 or WP_051766538.1

91. ATP:cytidine 5'-phosphotransferase (CYTDK1), EC 2.7.1.48
   ATP + Cytidine → ADP + CMP + H+  (cytosol)
   Genes: WP_033428716.1

92. Cytidine kinase (GTP) (CYTDK2), EC 2.7.1.48
   Cytidine + GTP → CMP + GDP + H+  (cytosol)
   Genes: WP_033428716.1 or WP_033433436.1

93. 5'-nucleotidase (CMP) (NTD4pp), EC 3.1.3.91
   CMP + H2O → Cytidine + Phosphate  (periplasm)
   Genes: WP_033435092.1

94. 5'-nucleotidase (dTMP) (NTD5pp), EC 3.1.3.89
   DTMP + H2O → Phosphate + Thymidine  (periplasm)
   Genes: WP_033435092.1

95. 5'-nucleotidase (dAMP) (NTD6pp), EC 3.1.3.89
   DAMP + H2O → Deoxyadenosine + Phosphate  (periplasm)
   Genes: WP_033435092.1

96. 5'-nucleotidase (AMP) (NTD7), EC 3.1.3.5
   AMP + H2O → Adenosine + Phosphate  (cytosol)
   Genes: WP_033434446.1 or WP_033435756.1

97. Adenosine deaminase (ADA), EC 3.5.4.4
   Adenosine + H+ + H2O → Inosine + Ammonium  (cytosol)
   Genes: WP_033429029.1 or WP_033431924.1 or WP_033434867.1 or WP_084716595.1

98. Adenosine kinase (ADNK1), EC 2.7.1.74
   Adenosine + ATP → ADP + AMP + H+  (cytosol)
   Genes: WP_051764517.1

99. 5'-nucleotidase (AMP) (NTD7pp), EC 3.1.3.5
   AMP + H2O → Adenosine + Phosphate  (periplasm)
   Genes: WP_033435092.1

100. 5'-nucleotidase (dGMP) (NTD8pp), EC 3.1.3.89
   DGMP + H2O → Deoxyguanosine + Phosphate  (periplasm)
   Genes: WP_033435092.1

101. 5'-nucleotidase (GMP) (NTD9pp), EC 3.1.3.5
   GMP + H2O → Guanosine + Phosphate  (periplasm)
   Genes: WP_033435092.1

102. Nucleoside-triphosphatase (GTP) (NTP3), EC 3.6.5.6
   GTP + H2O → GDP + H+ + Phosphate  (cytosol)
   Genes: WP_033429131.1

103. Nucleoside triphosphate pyrophosphorylase (gtp) (NTPP2), EC 3.6.1.8
   GTP + H2O → GMP + H+ + Diphosphate  (cytosol)
   Genes: WP_033429959.1 or WP_033432234.1

104. Nucleoside triphosphate pyrophosphorylase (atp) (NTPP6), EC 3.6.1.8
   ATP + H2O → AMP + H+ + Diphosphate  (cytosol)
   Genes: WP_033429959.1

105. Nucleoside triphosphate tripolyhydrolase (NTPTP2)
   GTP + H2O → Guanosine + Inorganic triphosphate  (cytosol)
   Genes: WP_033427543.1

106. Ribonucleoside-diphosphate reductase (ADP) (RNDR1), EC 1.17.4.1
   ADP + Reduced thioredoxin → DADP + H2O + Oxidized thioredoxin  (cytosol)
   Genes: WP_033427126.1 or WP_033427402.1 or WP_033428619.1

107. Deoxyadenylate kinase (DADK), EC 2.7.4.3
   ATP + DAMP ⇌ ADP + DADP  (cytosol)
   Genes: WP_084716064.1

108. Nucleoside-diphosphate kinase (ATP:dADP) (NDPK8), EC 2.7.4.6
   ATP + DADP ⇌ ADP + DATP  (cytosol)
   Genes: WP_033427623.1

109. DATP amine hydrolysis (spontaneous) (DATPHs)
   DATP + H+ + H2O → DITP + Ammonium  (cytosol)
   Genes: none (spontaneous)

110. Nucleoside triphosphate pyrophosphorylase (ditp) (NTPP10), EC 3.6.1.66
   DITP + H2O → DIMP + H+ + Diphosphate  (cytosol)
   Genes: WP_033433280.1

111. 5'-nucleotidase (dIMP) (NTD12)
   DIMP + H2O → Deoxyinosine + Phosphate  (cytosol)
   Genes: WP_033435756.1

112. Nucleoside triphosphate pyrophosphorylase (datp) (NTPP5), EC 3.6.1.19
   DATP + H2O → DAMP + H+ + Diphosphate  (cytosol)
   Genes: WP_033429959.1

113. 5'-nucleotidase (dAMP) (NTD6), EC 3.1.3.89
   DAMP + H2O → Deoxyadenosine + Phosphate  (cytosol)
   Genes: WP_033434446.1 or WP_033435756.1

114. Deoxyadenosine deaminase (DADA), EC 3.5.4.4
   Deoxyadenosine + H+ + H2O → Deoxyinosine + Ammonium  (cytosol)
   Genes: WP_033434867.1 or WP_084716595.1

115. Ribonucleoside-diphosphate reductase (GDP) (RNDR2), EC 1.17.4.1
   GDP + Reduced thioredoxin → DGDP + H2O + Oxidized thioredoxin  (cytosol)
   Genes: WP_033427126.1 or WP_033427402.1 or WP_033428619.1

116. Deoxyguanylate kinase (dGMP:ATP) (DGK1), EC 2.7.4.8
   ATP + DGMP ⇌ ADP + DGDP  (cytosol)
   Genes: WP_033427831.1

117. Nucleoside-diphosphate kinase (ATP:dGDP) (NDPK5), EC 2.7.4.6
   ATP + DGDP ⇌ ADP + DGTP  (cytosol)
   Genes: WP_033427623.1

118. Nucleoside triphosphate pyrophosphorylase (dgtp) (NTPP1), EC 3.6.1.19
   DGTP + H2O → DGMP + H+ + Diphosphate  (cytosol)
   Genes: WP_033429959.1 or WP_033432234.1

119. 5'-nucleotidase (dGMP) (NTD8), EC 3.1.3.89
   DGMP + H2O → Deoxyguanosine + Phosphate  (cytosol)
   Genes: WP_033434446.1 or WP_033435756.1

120. Nucleoside triphosphate tripolyhydrolase (NTPTP1), EC 3.1.5.1
   DGTP + H2O → Deoxyguanosine + Inorganic triphosphate  (cytosol)
   Genes: WP_033427543.1

121. Ribonucleoside-diphosphate reductase (UDP) (RNDR4), EC 1.17.4.1
   Reduced thioredoxin + UDP → DUDP + H2O + Oxidized thioredoxin  (cytosol)
   Genes: WP_033427126.1 or WP_033427402.1 or WP_033428619.1

Genes: WP_033434446.1, WP_033429162.1, WP_033434737.1, WP_033435199.1, WP_033429029.1, WP_033431924.1, WP_033434867.1, WP_084716595.1, WP_033435308.1, WP_033428590.1, WP_033428160.1, WP_084716468.1, WP_051764517.1, WP_033429905.1, WP_033430529.1, WP_033431516.1, WP_051765511.1, WP_084716010.1, WP_084716334.1, WP_033434473.1, WP_033431899.1, WP_033432199.1, WP_033432351.1, WP_033428097.1, WP_033433506.1, WP_033433975.1, WP_051766439.1, WP_051766538.1, WP_033428716.1, WP_033433436.1, WP_084716871.1, WP_084716064.1, WP_033428291.1, WP_033427831.1, WP_033427273.1, WP_033427379.1, WP_033428187.1, WP_033428218.1, WP_033428423.1, WP_033428547.1, WP_033428727.1, WP_033433964.1, WP_051765129.1, WP_051765324.1, WP_051766024.1, WP_051766383.1, WP_084716146.1, WP_084716646.1, WP_084717142.1, WP_033429213.1, WP_033432375.1, WP_033435514.1, WP_033429646.1, WP_033431155.1, WP_033429959.1, WP_033431318.1, WP_051766736.1, WP_033431925.1, WP_033432225.1, WP_033432410.1, WP_051766149.1, WP_033432391.1, WP_033431646.1, WP_033427623.1, WP_033427606.1, WP_033431520.1, WP_033435756.1, WP_051764987.1, WP_033435092.1, WP_033429131.1, WP_033432234.1, WP_033433280.1, WP_033427543.1, WP_033431179.1, WP_033435276.1, WP_033429177.1, WP_033431997.1, WP_033432848.1, WP_033432050.1, WP_033427126.1, WP_033427402.1, WP_033428619.1, WP_033433965.1, WP_033431665.1, WP_033432670.1, WP_033431440.1, WP_033427839.1, WP_033429045.1, WP_033429510.1, WP_033429560.1